D-tagatose 6-phosphate degradation in Halobacillus halophilus DSM 2266

Class: Carbohydrate metabolism. Proteins placed by automatic annotation (unreviewed entries).

Sub-pathway: D-glyceraldehyde 3-phosphate and glycerone phosphate from D-tagatose 6-phosphate
Step 1 of 2: tagatose-6-phosphate kinase (EC 2.7.1.144). Genes: HBHAL_3994 (I0JQB6)
  D-tagatofuranose 6-phosphate + ATP = D-tagatofuranose 1,6-bisphosphate + ADP + H(+) [RHEA:12420]
